Alanine and Aspartate Metabolism in Suttonella ornithocola CCUG 49457
Subsystem of EMBL GEMs Suttonella ornithocola CCUG 49457, a genome-scale metabolic model of Suttonella ornithocola CCUG 49457. It holds 7 reactions and 5 genes.
The model file names no subsystems; reactions are grouped by the subsystem or pathway that their identifiers have in BiGG, VMH, KEGG or MetaCyc, so a group may be only a fragment of its pathway.

reaction | equation | compartment | EC | gene rule | PMID
ALAR: Alanine racemase | L-Alanine <-> D-Alanine | cytosol | 5.1.1.1 | WP_072575455.1 | -
ALATA_L: L-alanine transaminase | 2-Oxoglutarate + L-Alanine <-> L-Glutamate + Pyruvate | cytosol | 2.6.1.2 | WP_072576334.1 | -
ASPTA: Aspartate transaminase | 2-Oxoglutarate + L-Aspartate <-> L-Glutamate + Oxaloacetate | cytosol | 2.6.1.1 | WP_072577133.1 | -
ASADi: Aspartate semialdehyde dehydrogenase  irreversible | 4-Phospho-L-aspartate + H+ + NADPH -> L-Aspartate 4-semialdehyde + NADP+ + Phosphate | cytosol | 1.2.1.11 | WP_072575552.1 | -
ASNNpp: L-asparaginase | L-Asparagine + H2O -> L-Aspartate + Ammonium | periplasm | 3.5.1.38 | WP_072576066.1 | -
ASNN: L-asparaginase | L-Asparagine + H2O -> L-Aspartate + Ammonium | cytosol | 3.5.1.38 | WP_072576066.1 | -
ASNS2: Asparagine synthetase | L-Aspartate + ATP + Ammonium -> AMP + L-Asparagine + H+ + Diphosphate | cytosol | 6.3.1.1 | WP_072576066.1 | -